Galactose metabolism in Paraburkholderia sediminicola

Class: Carbohydrate metabolism. Proteins placed by automatic annotation (unreviewed entries).

Member: UDP-glucose 4-epimerase (EC 5.1.3.2). Genes: lnpD (LMG24238_04730, A0A6J5BW39)
  UDP-alpha-D-glucose = UDP-alpha-D-galactose [RHEA:22168]
